# Vesicle trafficking > endocytic trafficking > ESCRT-mediated sorting > ESCRT-III complex

Organism: Lotus japonicus
Source: MapMan bin assignment (MapMan store resource 543)

Vesicle trafficking > endocytic trafficking > ESCRT-mediated sorting > ESCRT-III complex > component VPS20 (2):
- lotjagi1g1v0322400
- lotjagi4g1v0411600

Vesicle trafficking > endocytic trafficking > ESCRT-mediated sorting > ESCRT-III complex > component VPS32/SNF7 (4):
- lotjagi4g1v0442500
- lotjagi4g1v0442300
- lotjagi4g1v0442700_lc
- lotjagi2g1v0230300

Vesicle trafficking > endocytic trafficking > ESCRT-mediated sorting > ESCRT-III complex > component VPS2/CHMP2 (4):
- lotjagi6g1v0226900
- lotjagi1g1v0707200
- lotjagi3g1v0416300
- lotjagi6g1v0213700

Vesicle trafficking > endocytic trafficking > ESCRT-mediated sorting > ESCRT-III complex > component VPS24 (2):
lotjagi3g1v0485800 lotjagi4g1v0444900

Vesicle trafficking > endocytic trafficking > ESCRT-mediated sorting > ESCRT-III complex > associated component VPS46/CHMP1 (2):
- lotjagi3g1v0022600
- lotjagi1g1v0549300

Vesicle trafficking > endocytic trafficking > ESCRT-mediated sorting > ESCRT-III complex > associated component VPS60 (1):
- lotjagi5g1v0255600

Vesicle trafficking > endocytic trafficking > ESCRT-mediated sorting > ESCRT-III complex > associated component FREE1 (1):
lotjagi1g1v0430400

Vesicle trafficking > endocytic trafficking > ESCRT-mediated sorting > ESCRT-III complex > regulatory component PROS (1):
- lotjagi2g1v0268700

Vesicle trafficking > endocytic trafficking > ESCRT-mediated sorting > ESCRT-III complex > regulatory component FYVE4 (1):
lotjagi4g1v0046000

Identifier: 22.3.1.3
Parent bin: Vesicle trafficking > endocytic trafficking > ESCRT-mediated sorting
Child terms with annotated genes: Vesicle trafficking > endocytic trafficking > ESCRT-mediated sorting > ESCRT-III complex > component VPS20 (2); Vesicle trafficking > endocytic trafficking > ESCRT-mediated sorting > ESCRT-III complex > component VPS32/SNF7 (4); Vesicle trafficking > endocytic trafficking > ESCRT-mediated sorting > ESCRT-III complex > component VPS2/CHMP2 (4); Vesicle trafficking > endocytic trafficking > ESCRT-mediated sorting > ESCRT-III complex > component VPS24 (2); Vesicle trafficking > endocytic trafficking > ESCRT-mediated sorting > ESCRT-III complex > associated component VPS46/CHMP1 (2); Vesicle trafficking > endocytic trafficking > ESCRT-mediated sorting > ESCRT-III complex > associated component VPS60 (1); Vesicle trafficking > endocytic trafficking > ESCRT-mediated sorting > ESCRT-III complex > associated component FREE1 (1); Vesicle trafficking > endocytic trafficking > ESCRT-mediated sorting > ESCRT-III complex > regulatory component PROS (1); Vesicle trafficking > endocytic trafficking > ESCRT-mediated sorting > ESCRT-III complex > regulatory component FYVE4 (1)
